MapMan bin: Redox homeostasis > glutathione-based redox regulation > glutathione S-transferase activities > class phi glutathione S-transferase
Species: Lolium perenne
Database: MapMan bin assignment (PLAZA 5.0)
Identifier: 10.3.3.4
Parent bin: Redox homeostasis > glutathione-based redox regulation > glutathione S-transferase activities

Genes assigned to this bin (26):
- V3.Lp_chr3_0G23200
- V3.Lp_chr3_0G16662
- V3.Lp_chr4_0G26992
- V3.Lp_chr3_0G25194
- V3.Lp_chr3_0G25186
- V3.Lp_chr3_0G23194
- V3.Lp_chr3_0G25192
- V3.Lp_chr3_0G25188
- V3.Lp_chr2_0G19388
- V3.Lp_chr4_0G27000
- V3.Lp_chr4_0G26994
- V3.Lp_chr3_0G23198
- V3.Lp_chr1_0G3516
- V3.Lp_chr7_0.1G4446
- V3.Lp_chr4_0G17640
- V3.Lp_chr5_0G17924
- V3.Lp_chr2_0G22234
- V3.Lp_chr2_0G22226
- V3.Lp_chr3_0G7946
- V3.Lp_chr3_0G16664
- V3.Lp_chr7_0.1G906
- V3.Lp_chr4_0G17638
- V3.Lp_chr1_0G3524
- V3.Lp_chr4_0G26996
- V3.Lp_chr1_0G10552
- V3.Lp_chr2_0G22240
